Organism: Cenchrus purpureus
Source: MapMan bin assignment (PLAZA 5.0)

Genes assigned to this bin (25):
GWHGAORA005779, GWHGAORA006336, GWHGAORA006337, GWHGAORA006915, GWHGAORA019665, GWHGAORA019666, GWHGAORA022017, GWHGAORA022041, GWHGAORA027265, GWHGAORA027915, GWHGAORA027916, GWHGAORA048864, GWHGAORA048905, GWHGAORA049482, GWHGAORA049498, GWHGAORA049499, GWHGAORA050033, GWHGAORA050888, GWHGAORA050889, GWHGAORA055688, GWHGAORA056342, GWHGAORA056343, GWHGAORA062487, GWHGAORA064052, GWHGAORA064053

MapMan bin: Cell wall organisation > cellulose > cellulose-hemicellulose network assembly > regulatory protein (COB)
Identifier: 21.1.2.2
Parent bin: Cell wall organisation > cellulose > cellulose-hemicellulose network assembly
